Target: Ctsw
Organism: Rattus norvegicus (translated from human by orthology)
Identifier: A6HZ64

Regulation collected from pathway and interaction resources:
A0A0G2JSI8 regulates transcription of Ctsw [HTRIdb; PMID 20610535]